Fatty acid degradation - Salicibibacter cibarius
KEGG pathway scia00071
Organism: Salicibibacter cibarius (Prokaryotes > Bacteria > Bacilli > Salicibibacter)
Derived from the reference map by orthology, which does not show that the pathway is active here.
Class: Metabolism > Lipid metabolism

beta-Oxidation (module M00087, complete in this genome):
(1) Palmitoyl-CoA => trans-Hexadec-2-enoyl-CoA. Palmitoyl-CoA + FAD <=> trans-Hexadec-2-enoyl-CoA + FADH2 (R01279, EC 1.3.8.7). Catalysed by acyl-CoA dehydrogenase: HUG15_13120, HUG15_14150, HUG15_14180, HUG15_02480, HUG15_02540, HUG15_07135, HUG15_13405.
(2) trans-Hexadec-2-enoyl-CoA <=> (S)-3-Hydroxyhexadecanoyl-CoA. (S)-3-Hydroxyhexadecanoyl-CoA <=> trans-Hexadec-2-enoyl-CoA + H2O (R04738, EC 4.2.1.17). Catalysed by enoyl-CoA hydratase: HUG15_04895.
(3) (S)-3-Hydroxyhexadecanoyl-CoA <=> 3-Oxopalmitoyl-CoA. (S)-3-Hydroxyhexadecanoyl-CoA + NAD+ <=> 3-Oxopalmitoyl-CoA + NADH + H+ (R04737, EC 1.1.1.35). Catalysed by 3-hydroxyacyl-CoA dehydrogenase: HUG15_19480.
(4) 3-Oxopalmitoyl-CoA <=> Tetradecanoyl-CoA + Acetyl-CoA. Tetradecanoyl-CoA + Acetyl-CoA <=> CoA + 3-Oxopalmitoyl-CoA (R03991, EC 2.3.1.16). Catalysed by acetyl-CoA acyltransferase: HUG15_13315, HUG15_19475, HUG15_02555.
(5) Tetradecanoyl-CoA => trans-Tetradec-2-enoyl-CoA. Tetradecanoyl-CoA + FAD <=> trans-Tetradec-2-enoyl-CoA + FADH2 (R03990, EC 1.3.8.7). Catalysed by acyl-CoA dehydrogenase: HUG15_13120, HUG15_14150, HUG15_14180, HUG15_02480, HUG15_02540, HUG15_07135, HUG15_13405.
(6) trans-Tetradec-2-enoyl-CoA <=> (S)-3-Hydroxytetradecanoyl-CoA. (S)-3-Hydroxytetradecanoyl-CoA <=> trans-Tetradec-2-enoyl-CoA + H2O (R04740, EC 4.2.1.17). Catalysed by enoyl-CoA hydratase: HUG15_04895.
(7) (S)-3-Hydroxytetradecanoyl-CoA <=> 3-Oxotetradecanoyl-CoA. (S)-3-Hydroxytetradecanoyl-CoA + NAD+ <=> 3-Oxotetradecanoyl-CoA + NADH (R04739, EC 1.1.1.35). Catalysed by 3-hydroxyacyl-CoA dehydrogenase: HUG15_19480.
(8) 3-Oxotetradecanoyl-CoA <=> Lauroyl-CoA + Acetyl-CoA. Lauroyl-CoA + Acetyl-CoA <=> CoA + 3-Oxotetradecanoyl-CoA (R03858, EC 2.3.1.16). Catalysed by acetyl-CoA acyltransferase: HUG15_13315, HUG15_19475, HUG15_02555.
(9) Lauroyl-CoA => 2-trans-Dodecenoyl-CoA. Lauroyl-CoA + FAD <=> 2-trans-Dodecenoyl-CoA + FADH2 (R03857, EC 1.3.8.7). Catalysed by acyl-CoA dehydrogenase: HUG15_13120, HUG15_14150, HUG15_14180, HUG15_02480, HUG15_02540, HUG15_07135, HUG15_13405.
(10) 2-trans-Dodecenoyl-CoA <=> (S)-3-Hydroxydodecanoyl-CoA. (S)-3-Hydroxydodecanoyl-CoA <=> 2-trans-Dodecenoyl-CoA + H2O (R04170, EC 4.2.1.17). Catalysed by enoyl-CoA hydratase: HUG15_04895.
(11) (S)-3-Hydroxydodecanoyl-CoA <=> 3-Oxododecanoyl-CoA. (S)-3-Hydroxydodecanoyl-CoA + NAD+ <=> 3-Oxododecanoyl-CoA + NADH + H+ (R04741, EC 1.1.1.35). Catalysed by 3-hydroxyacyl-CoA dehydrogenase: HUG15_19480.
(12) 3-Oxododecanoyl-CoA <=> Decanoyl-CoA + Acetyl-CoA. Decanoyl-CoA + Acetyl-CoA <=> CoA + 3-Oxododecanoyl-CoA (R04742, EC 2.3.1.16). Catalysed by acetyl-CoA acyltransferase: HUG15_13315, HUG15_19475, HUG15_02555.
(13) Decanoyl-CoA => trans-Dec-2-enoyl-CoA. Decanoyl-CoA + FAD <=> trans-Dec-2-enoyl-CoA + FADH2 (R04754, EC 1.3.8.7). Catalysed by acyl-CoA dehydrogenase: HUG15_13120, HUG15_14150, HUG15_14180, HUG15_02480, HUG15_02540, HUG15_07135, HUG15_13405.
(14) trans-Dec-2-enoyl-CoA <=> (S)-Hydroxydecanoyl-CoA. (S)-Hydroxydecanoyl-CoA <=> trans-Dec-2-enoyl-CoA + H2O (R04744, EC 4.2.1.17). Catalysed by enoyl-CoA hydratase: HUG15_04895.
(15) (S)-Hydroxydecanoyl-CoA <=> 3-Oxodecanoyl-CoA. (S)-Hydroxydecanoyl-CoA + NAD+ <=> 3-Oxodecanoyl-CoA + NADH + H+ (R04743, EC 1.1.1.35). Catalysed by 3-hydroxyacyl-CoA dehydrogenase: HUG15_19480.
(16) 3-Oxodecanoyl-CoA <=> Octanoyl-CoA + Acetyl-CoA. Octanoyl-CoA + Acetyl-CoA <=> CoA + 3-Oxodecanoyl-CoA (R03778, EC 2.3.1.16). Catalysed by acetyl-CoA acyltransferase: HUG15_13315, HUG15_19475, HUG15_02555.
(17) Octanoyl-CoA => trans-Oct-2-enoyl-CoA. Octanoyl-CoA + FAD <=> trans-Oct-2-enoyl-CoA + FADH2 (R03777, EC 1.3.8.7). Catalysed by acyl-CoA dehydrogenase: HUG15_13120, HUG15_14150, HUG15_14180, HUG15_02480, HUG15_02540, HUG15_07135, HUG15_13405.
(18) trans-Oct-2-enoyl-CoA <=> (S)-3-Hydroxyoctanoyl-CoA. (S)-3-Hydroxyoctanoyl-CoA <=> trans-Oct-2-enoyl-CoA + H2O (R04746, EC 4.2.1.17). Catalysed by enoyl-CoA hydratase: HUG15_04895.
(19) (S)-3-Hydroxyoctanoyl-CoA <=> 3-Oxooctanoyl-CoA. (S)-3-Hydroxyoctanoyl-CoA + NAD+ <=> 3-Oxooctanoyl-CoA + NADH + H+ (R04745, EC 1.1.1.35). Catalysed by 3-hydroxyacyl-CoA dehydrogenase: HUG15_19480.
(20) 3-Oxooctanoyl-CoA <=> Hexanoyl-CoA + Acetyl-CoA. Hexanoyl-CoA + Acetyl-CoA <=> CoA + 3-Oxooctanoyl-CoA (R04747, EC 2.3.1.16). Catalysed by acetyl-CoA acyltransferase: HUG15_13315, HUG15_19475, HUG15_02555.
(21) Hexanoyl-CoA => trans-Hex-2-enoyl-CoA. Hexanoyl-CoA + FAD <=> trans-Hex-2-enoyl-CoA + FADH2 (R04751, EC 1.3.8.1, 1.3.8.7). Catalysed by butyryl-CoA dehydrogenase: HUG15_20810, HUG15_22110; acyl-CoA dehydrogenase: HUG15_13120, HUG15_14150, HUG15_14180, HUG15_02480, HUG15_02540, HUG15_07135, HUG15_13405.
(22) trans-Hex-2-enoyl-CoA <=> (S)-Hydroxyhexanoyl-CoA. Reaction R04749. No gene is listed for this step.
(23) (S)-Hydroxyhexanoyl-CoA <=> 3-Oxohexanoyl-CoA. (S)-Hydroxyhexanoyl-CoA + NAD+ <=> 3-Oxohexanoyl-CoA + NADH + H+ (R04748, EC 1.1.1.35). Catalysed by 3-hydroxyacyl-CoA dehydrogenase: HUG15_19480.
(24) 3-Oxohexanoyl-CoA <=> Butanoyl-CoA + Acetyl-CoA. Acetyl-CoA + Butanoyl-CoA <=> CoA + 3-Oxohexanoyl-CoA (R01177, EC 2.3.1.16, 2.3.1.9). Catalysed by acetyl-CoA C-acetyltransferase: HUG15_13040, HUG15_13150, HUG15_13215, HUG15_14185, HUG15_18815, HUG15_20650, HUG15_22115, HUG15_11940; acetyl-CoA acyltransferase: HUG15_13315, HUG15_19475, HUG15_02555.
(25) Butanoyl-CoA => Crotonoyl-CoA. Butanoyl-CoA + FAD <=> FADH2 + Crotonoyl-CoA (R01175, EC 1.3.8.1, 1.3.8.7). Catalysed by butyryl-CoA dehydrogenase: HUG15_20810, HUG15_22110; acyl-CoA dehydrogenase: HUG15_13120, HUG15_14150, HUG15_14180, HUG15_02480, HUG15_02540, HUG15_07135, HUG15_13405.
(26) Crotonoyl-CoA <=> (S)-3-Hydroxybutanoyl-CoA. (S)-3-Hydroxybutanoyl-CoA <=> Crotonoyl-CoA + H2O (R03026, EC 4.2.1.17). Catalysed by enoyl-CoA hydratase: HUG15_04895.
(27) (S)-3-Hydroxybutanoyl-CoA <=> Acetoacetyl-CoA. (S)-3-Hydroxybutanoyl-CoA + NAD+ <=> Acetoacetyl-CoA + NADH + H+ (R01975, EC 1.1.1.35). Catalysed by 3-hydroxyacyl-CoA dehydrogenase: HUG15_19480.
(28) Acetoacetyl-CoA <=> Acetyl-CoA. 2 Acetyl-CoA <=> CoA + Acetoacetyl-CoA (R00238, EC 2.3.1.16, 2.3.1.9). Catalysed by acetyl-CoA C-acetyltransferase: HUG15_13040, HUG15_13150, HUG15_13215, HUG15_14185, HUG15_18815, HUG15_20650, HUG15_22115, HUG15_11940; acetyl-CoA acyltransferase: HUG15_13315, HUG15_19475, HUG15_02555.

Further reactions:
- Hexadecanoic acid <=> Palmitoyl-CoA. ATP + Hexadecanoic acid + CoA <=> AMP + Palmitoyl-CoA + Diphosphate (R01280, EC 6.2.1.3). Catalysed by long-chain-fatty-acid---CoA ligase: HUG15_13055, HUG15_13235, HUG15_13955, HUG15_14015, HUG15_14195, HUG15_17345, HUG15_02485, HUG15_02530, HUG15_02585.
- Primary alcohol <=> Aldehyde. Primary alcohol + NAD+ <=> Aldehyde + NADH + H+ (R00623, EC 1.1.1.1). Catalysed by S-(hydroxymethyl)glutathione dehydrogenase / alcohol dehydrogenase: HUG15_02700.
- Aldehyde <=> Fatty acid. Aldehyde + NAD+ + H2O <=> Fatty acid + NADH + H+ (R00631, EC 1.2.1.3). Catalysed by aldehyde dehydrogenase (NAD+): HUG15_15835, HUG15_20530, HUG15_09470.
- Oxidized rubredoxin => Reduced rubredoxin. 2 Reduced rubredoxin + NAD+ + H+ <=> 2 Oxidized rubredoxin + NADH (R02000, EC 1.18.1.3). Catalysed by 3-phenylpropionate/trans-cinnamate dioxygenase ferredoxin reductase component: HUG15_04775.

Modules complete in this genome:
- beta-Oxidation, acyl-CoA synthesis (M00086)
- beta-Oxidation (M00087)
